LPS lipid A biosynthesis in Brucella pseudogrignonensis

Class: Bacterial outer membrane biogenesis. Proteins placed by automatic annotation (unreviewed entries).

Member: UDP-N-acetylglucosamine diphosphorylase (EC 2.7.7.23); glucosamine-1-phosphate N-acetyltransferase (EC 2.3.1.157). Genes: glmU (CEV34_4857, A0A256G3H5)
  N-acetyl-alpha-D-glucosamine 1-phosphate + UTP + H(+) = UDP-N-acetyl-alpha-D-glucosamine + diphosphate [RHEA:13509]
  alpha-D-glucosamine 1-phosphate + acetyl-CoA = N-acetyl-alpha-D-glucosamine 1-phosphate + CoA + H(+) [RHEA:13725]
Member: UDP-3-O-(3-hydroxymyristoyl)glucosamine N-acyltransferase (EC 2.3.1.191). Genes: lpxD (CEV34_0181, A0A1A9FJP0)
  a UDP-3-O-[(3R)-3-hydroxyacyl]-alpha-D-glucosamine + a (3R)-hydroxyacyl-[ACP] = a UDP-2-N,3-O-bis[(3R)-3-hydroxyacyl]-alpha-D-glucosamine + holo-[ACP] + H(+) [RHEA:53836]
